Target: Sco2
Organism: Rattus norvegicus (translated from human by orthology)
Evidence: text mining, prediction, high-throughput screens or automatic expansion of pathway diagrams; not curated as such by hand
Identifier: A0A8I5ZWG1

Text-mined or predicted regulation:
- Transcription factors without a cited paper, each regulates transcription of Sco2: E2f4 [ARACNe-GTEx, PAZAR, DoRothEA confidence D]; Egr1 [ENCODE-proximal]; Hnf4a [PAZAR, DoRothEA confidence D]